Protein ubiquitination in Glycyrrhiza glabra

Class: Protein modification. Proteins placed by automatic annotation (unreviewed entries).

Other members. Genes: A0A126X0G0
